A KEGG organism pathway
Organism: Candidatus Borrelia fainii (Prokaryotes > Bacteria > Spirochaetota > Borrelia)
Projected from a reference pathway through KEGG orthologs, so not all of it need apply to this organism.

Reactions
L-Alanine <=> D-Alanine (R00401, EC 5.1.1.1). Catalysed by alanine racemase: alr (BOFE_07010).
D-Alanine => D-Alanyl-D-alanine. ATP + 2 D-Alanine <=> ADP + Orthophosphate + D-Alanyl-D-alanine (R01150, EC 6.3.2.4). Catalysed by D-alanine-D-alanine ligase: ddl (BOFE_06620).
D-Glutamate => UDP-N-acetylmuramoyl-L-alanyl-D-glutamate. ATP + UDP-N-acetylmuramoyl-L-alanine + D-Glutamate <=> ADP + Orthophosphate + UDP-N-acetylmuramoyl-L-alanyl-D-glutamate (R02783, EC 6.3.2.9). Catalysed by UDP-N-acetylmuramoylalanine--D-glutamate ligase: murD (BOFE_02830).
L-Glutamate <=> D-Glutamate (R00260, EC 5.1.1.3). Catalysed by glutamate racemase: murI (BOFE_07560).

This pathway is D-Amino acid metabolism - Candidatus Borrelia fainii.
KEGG pathway bfai00470
Class: Metabolism > Metabolism of other amino acids
